EMBL GEMs Microbacterium chocolatum SIT 101: Threonine and Lysine Metabolism
Organism: Microbacterium chocolatum SIT 101
13 reactions and 14 genes.
The model file names no subsystems; reactions are grouped by the subsystem or pathway that their identifiers have in BiGG, VMH, KEGG or MetaCyc, so a group may be only a fragment of its pathway.

reaction | equation | compartment | EC | gene rule | PMID
ASPK: Aspartate kinase | L-Aspartate + ATP ⇌ 4-Phospho-L-aspartate + ADP | cytosol | 2.7.2.4 | - | -
ASAD: Aspartate-semialdehyde dehydrogenase | L-Aspartate 4-semialdehyde + NADP+ + Phosphate ⇌ 4-Phospho-L-aspartate + H+ + NADPH | cytosol | 1.2.1.11 | KZC50_RS09005 [WP_053547863_1] | -
ATHRDHr: L-allo-threonine dehydrogenase | L-Allo-threonine + NADP+ ⇌ L-2-Amino-3-oxobutanoate + H+ + NADPH | cytosol | 1.1.1.381 | WP_053547785.1 | -
HSDy: Homoserine dehydrogenase (NADPH) | L-Homoserine + NADP+ ⇌ L-Aspartate 4-semialdehyde + H+ + NADPH | cytosol | 1.1.1.3 | KZC50_RS14785 [WP_053547640_1] | -
DHDPS: Dihydrodipicolinate synthase | L-Aspartate 4-semialdehyde + Pyruvate → 2,3-Dihydrodipicolinate + H+ + 2 H2O | cytosol | - | WP_053546791.1 or dapA [WP_053547556_1] | -
DHDPRy: Dihydrodipicolinate reductase (NADPH) | 2,3-Dihydrodipicolinate + H+ + NADPH → NADP+ + 2,3,4,5-Tetrahydrodipicolinate | cytosol | 1.3.1.26 | WP_053547569.1 | -
THDPS: Tetrahydrodipicolinate succinylase | H2O + Succinyl-CoA + 2,3,4,5-Tetrahydrodipicolinate → CoA + N-Succinyl-2-L-amino-6-oxoheptanedioate | cytosol | 2.3.1.117 | WP_053547480.1 | -
SDPTA: Succinyldiaminopimelate transaminase | 2-Oxoglutarate + N-Succinyl-LL-2,6-diaminoheptanedioate ⇌ L-Glutamate + N-Succinyl-2-L-amino-6-oxoheptanedioate | cytosol | 2.6.1.17 | WP_064319405.1 or WP_082334752.1 | -
HSK: Homoserine kinase | ATP + L-Homoserine → ADP + H+ + O-Phospho-L-homoserine | cytosol | 2.7.1.39 | thrB [WP_053547638_1] | -
THRS: Threonine synthase | H2O + O-Phospho-L-homoserine → Phosphate + L-Threonine | cytosol | 4.2.3.1 | thrC [WP_053547639_1] | -
SDPDS: Succinyl-diaminopimelate desuccinylase | H2O + N-Succinyl-LL-2,6-diaminoheptanedioate → LL-2,6-Diaminoheptanedioate + Succinate | cytosol | 3.5.1.18 | WP_053547481.1 | -
DAPE: Diaminopimelate epimerase | LL-2,6-Diaminoheptanedioate ⇌ Meso-2,6-Diaminoheptanedioate | cytosol | 5.1.1.7 | WP_053547765.1 | -
DAPDC: Diaminopimelate decarboxylase | Meso-2,6-Diaminoheptanedioate + H+ → CO2 + L-Lysine | cytosol | 4.1.1.20 | WP_053547641.1 | -